Organism: Brevibacterium sanguinis. Proteins placed by automatic annotation (unreviewed entries).

Sub-pathway: dimethylallyl diphosphate from (2E)-4-hydroxy-3-methylbutenyl diphosphate
Step 1 of 1: 4-hydroxy-3-methylbut-2-enyl diphosphate reductase (EC 1.17.7.4). Genes: ispH (DFO65_103125, A0A366IK73)
  dimethylallyl diphosphate + 2 oxidized [2Fe-2S]-[ferredoxin] + H2O = (2E)-4-hydroxy-3-methylbut-2-enyl diphosphate + 2 reduced [2Fe-2S]-[ferredoxin] + 2 H(+) [RHEA:24825]
  isopentenyl diphosphate + 2 oxidized [2Fe-2S]-[ferredoxin] + H2O = (2E)-4-hydroxy-3-methylbut-2-enyl diphosphate + 2 reduced [2Fe-2S]-[ferredoxin] + 2 H(+) [RHEA:24488]

Sub-pathway: dimethylallyl diphosphate from isopentenyl diphosphate
Step 1 of 1: isopentenyl-diphosphate Delta-isomerase (EC 5.3.3.2). Genes: idi (DFO65_108127, A0A366IJM5)
  isopentenyl diphosphate = dimethylallyl diphosphate [RHEA:23284]

Pathway: dimethylallyl diphosphate biosynthesis (isoprenoid biosynthesis) in Brevibacterium sanguinis.
